Organism: Arabidopsis thaliana
Source: MapMan bin assignment (PLAZA 5.0)

Subunit alpha (2):
AT1G51980, MPPalpha

Subunit beta (1):
- MPPBETA (Insulinase (Peptidase family M16) protein)

MapMan bin: Protein modification > targeting peptide maturation > mitochondrion > MPP mitochondrial signal peptidase heterodimer
Identifier: 18.11.2.2
Parent bin: Protein modification > targeting peptide maturation > mitochondrion
Child terms with annotated genes: Protein modification > targeting peptide maturation > mitochondrion > MPP mitochondrial signal peptidase heterodimer > subunit alpha (2); Protein modification > targeting peptide maturation > mitochondrion > MPP mitochondrial signal peptidase heterodimer > subunit beta (1)
